A KEGG organism pathway
Organism: Oncorhynchus masou masou (cherry salmon) (Eukaryotes > Animals > Fishes > other Teleostei)
The steps and any description are KEGG's general ones. This genome's genes are matched to them by orthology.

## Interactions and regulation (reference wiring, genes placed by orthology)
  vamp1a group (vamp1a, vamp3, 135533941 [VAMP2], 135544336 [VAMP2], 135549307 [VAMP2]) activates the complex of 135525611 [SNAP23] + 135553210 [STX1A]/135544517 [STX1B_2_3]/135553979 [STX1B_2_3].
  135517325 [SEC22] activates the complex of use1 + 135539631 [STX18]/135541448 [STX18].

## Genes
  135553210: syntaxin-1A isoform X1 [K04560]
  135544517: syntaxin-2-like [K08486]
  135553979: syntaxin-1B [K08486]
  135557535: syntaxin-7-like isoform X1 [K08488]
  135526603: syntaxin-5-like [K08490]
  stx17 (135520792): syntaxin 17 [K08491]
  135521711: syntaxin 17 [K08491]
  135539631: syntaxin-18-like [K08492]
  135541448: syntaxin-18-like [K08492]
  135534944: vesicle transport through interaction with t-SNAREs homolog 1B-like [K08493]
  135539331: vesicle transport through interaction with t-SNAREs homolog 1B-like [K08493]
  135554068: Golgi SNAP receptor complex member 2-like [K08496]
  use1 (135513269): unconventional SNARE in the endoplasmic reticulum protein 1 [K08507]
  135525611: synaptosomal-associated protein 23-like [K08508]
  snap29 (135504717): synaptosomal-associated protein 29 [K08509]
  135543758: vesicle-associated membrane protein 5-like [K08514]
  vamp7 (135526818): vesicle-associated membrane protein 7 [K08515]
  135517325: vesicle-trafficking protein SEC22b-B-like [K08517]
  135533941: LOW QUALITY PROTEIN: vesicle-associated membrane protein 2-like [K13504]
  135544336: vesicle-associated membrane protein 2-like [K13504]
  135549307: vesicle-associated membrane protein 2-like [K13504]
  vamp1a (135552260): vesicle associated membrane protein 1a [K13504]
  vamp3 (135542011): vesicle-associated membrane protein 3 [K13505]

The pathway described above: SNARE interactions in vesicular transport - Oncorhynchus masou masou (cherry salmon)
KEGG pathway omm04130
Class: Genetic Information Processing > Folding, sorting and degradation
